# Coenzyme metabolism > chlorophyll metabolism > chlorophyll homeostasis

Organism: Cucumis sativus
Source: MapMan bin assignment (MapMan store resource 536)

Coenzyme metabolism > chlorophyll metabolism > chlorophyll homeostasis > regulatory protein (BCM) (1):
csav3_3g001840

Identifier: 7.13.3
Parent bin: Coenzyme metabolism > chlorophyll metabolism
Child terms with annotated genes: Coenzyme metabolism > chlorophyll metabolism > chlorophyll homeostasis > regulatory protein (BCM) (1)
